[NiFe] hydrogenase maturation in Acrocarpospora pleiomorpha

Class: Protein modification. Proteins placed by automatic annotation (unreviewed entries).

Member. Genes: hypF (Aple_032680, A0A5M3XHY9)
  C-terminal L-cysteinyl-[HypE protein] + carbamoyl phosphate + ATP + H2O = C-terminal S-carboxamide-L-cysteinyl-[HypE protein] + AMP + phosphate + diphosphate + H(+) [RHEA:55636]
